# Xylene degradation - Mycobacterium avium 104
KEGG pathway mav00622
Organism: Mycobacterium avium 104 (Prokaryotes > Bacteria > Actinomycetota > Mycobacterium)
Genes are placed on KEGG's reference pathway by orthology. The organism may not use every step.
Class: Metabolism > Xenobiotics biodegradation and metabolism

Reactions:
* 2-Hydroxy-2,4-pentadienoate => 4-Hydroxy-2-oxopentanoate. 2-Hydroxy-2,4-pentadienoate + H2O <=> 4-Hydroxy-2-oxopentanoate (R02601, EC 4.2.1.80). Catalysed by 2-keto-4-pentenoate hydratase: MAV_0625.
* 4-Hydroxy-2-oxopentanoate => Pyruvate + Acetaldehyde. Acetaldehyde + Pyruvate <=> 4-Hydroxy-2-oxopentanoate (R00750, EC 4.1.3.39). Catalysed by 4-hydroxy 2-oxovalerate aldolase: MAV_0627.
* Acetaldehyde <=> Acetyl-CoA. Acetaldehyde + CoA + NAD+ <=> Acetyl-CoA + NADH + H+ (R00228, EC 1.2.1.10). Catalysed by acetaldehyde dehydrogenase: MAV_0626.
